Organism: Danio rerio

Receptors in cell-cell communication lists:
1. lrp1ab: listed by ConnectomeDB2025; inferred from the human pair; PMID 10514495, 32694578

Ligand: mmp13b